DNA replication in Methanoregula boonei 6A8

Class: Genetic information processing. Proteins placed by automatic annotation (unreviewed entries).

Member: ribonucleoside-diphosphate reductase (EC 1.17.4.1). Genes: Mboo_0022 (A7I485)
  a 2'-deoxyribonucleoside 5'-diphosphate + [thioredoxin]-disulfide + H2O = a ribonucleoside 5'-diphosphate + [thioredoxin]-dithiol [RHEA:23252]
